Organism: Agromyces badenianii. Proteins placed by automatic annotation (unreviewed entries).

Member: glycerol-3-phosphate dehydrogenase [NAD(P)(+)] (EC 1.1.1.94); glycerol-3-phosphate dehydrogenase (NAD(+)) (EC 1.1.1.8). Genes: gpsA (DCE93_09100, A0A2S0WWW7)
  sn-glycerol 3-phosphate + NAD(+) = dihydroxyacetone phosphate + NADH + H(+) [RHEA:11092]
  sn-glycerol 3-phosphate + NADP(+) = dihydroxyacetone phosphate + NADPH + H(+) [RHEA:11096]

Pathway: glycerophospholipid metabolism (membrane lipid metabolism) in Agromyces badenianii.
